EMBL GEMs Geobacter daltonii FRC 32: Reactions with no subsystem
Organism: Geobacter daltonii FRC 32
13 reactions and 10 genes.

1. Alcohol dehydrogenase (propanol), EC 1.1.1.202
   NAD+ + 1-Propanol ⇌ H+ + NADH + Propanal  (cytosol)
   Genes: WP_012645363.1 or WP_012645368.1

2. Arsenate reductase (thioredoxin), EC 1.20.4.4
   Arsenate + Reduced thioredoxin → Arsenite + H2O + Oxidized thioredoxin  (cytosol)

3. 4 carboxymuconolactone decarboxylase, EC 4.1.1.44
   4-Carboxymuconolactone → CO2 + H+ + 5-Oxo-4,5-dihydrofuran-2-acetate  (cytosol)

4. 3 hydroxyacyl CoA dehydratase  3 hydroxydodecanoyl CoA
   (S)-3-Hydroxydodecanoyl-CoA ⇌ H2O + Trans Dodec 2 enoyl CoA  (cytosol)
   Genes: WP_012645265.1

5. 3 hydroxyacyl CoA dehydrogenase  acetoacetyl CoA
   Acetoacetyl-CoA + H+ + NADH ⇌ NAD+ + S 3 Hydroxybutyryl CoA  (cytosol)
   Genes: WP_012645272.1

6. 3 hydroxyacyl CoA dehydratase  3 hydroxybutanoyl CoA
   S 3 Hydroxybutyryl CoA ⇌ Crotonoyl-CoA + H2O  (cytosol)
   Genes: WP_012645265.1

7. SCYSSL
   2 Reduced glutathione + S-Sulfo-L-cysteine ⇌ L-Cysteine + Oxidized glutathione + H+ + Sulfite  (cytosol)

8. Cysteine lyase (nadph)
   L-Cysteine + H+ + NADPH → L-Alanine + Hydrogen sulfide + NADP+  (cytosol)
   Genes: WP_012648005.1

9. Biomass reaction
   0.000215957 10-Formyltetrahydrofolate + 0.497466 L-Alanine + 0.000215957 S-Adenosyl-L-methionine + 0.286451 L-Arginine + 0.233442 L-Asparagine + 0.233442 L-Aspartate + 52.4155 ATP + 0.00504062 Calcium + 0.00504062 Chloride + 0.000557809 CoA + 9.68419e-05 Co2+ + 0.129292 CTP + 0.000686609 Cu2+ + 0.0886878 L-Cysteine + 0.0253397 DATP + 0.0261638 DCTP + 0.0261638 DGTP + 0.0253397 DTTP + 0.000215957 FAD + 0.00650293 Fe2+ + 0.00756142 Fe3+ + 0.254849 L-Glutamine + 0.254849 L-Glutamate + 0.59329 Glycine + 0.208303 GTP + 47.0666 H2O + 0.0917461 L-Histidine + 0.281354 L-Isoleucine + 0.189029 Potassium + 0.436303 L-Leucine + 0.332324 L-Lysine + 0.148832 L-Methionine + 0.00840103 Magnesium + 0.000215957 5,10-Methylenetetrahydrofolate + 0.000669178 Mn2+ + 9.68419e-05 Menaquinol 8 + 0.00177318 NAD+ + 0.000432883 NADP+ + 0.179414 L-Phenylalanine + 0.214074 L-Proline + 0.000215957 Pyridoxal 5'-phosphate + 0.000215957 Riboflavin + 0.208977 L-Serine + 0.004201 Sulfate + 0.000215957 5,6,7,8-Tetrahydrofolate + 0.000215957 Thiamine diphosphate + 0.245675 L-Threonine + 0.0550478 L-Tryptophan + 0.133541 L-Tyrosine + 0.0968419 Undecaprenyl-diphospho-N-acetylmuramoyl-(N-acetylglucosamine)-L-ala-D-glu-meso-2,6-diaminopimeloyl-D-ala-D-ala + 0.139553 UTP + 0.409798 L-Valine + 0.000330231 Zinc → 52.2462 ADP + 52.2462 H+ + 52.242 Phosphate + 0.749462 Diphosphate  (cytosol)

10. Succinyldiaminopimelate transaminase, EC 2.6.1.17
   L-Glutamate + N-Succinyl-2-L-amino-6-oxoheptanedioate → 2-Oxoglutarate + N-Succinyl-LL-2,6-diaminoheptanedioate  (cytosol)

11. Acetaldehyde:ferredoxin oxidoreductase
   Acetaldehyde + H2O + Ferredoxin (oxidized form 4:2) → Acetate + 3 H+ + Ferredoxin (reduced form 4:2)  (cytosol)
   Genes: WP_041267111.1

12. Nitrogenase
   16 ATP + 16 H2O + 4 Ferredoxin (reduced form 4:2) + Nitrogen → 16 ADP + 6 H+ + H2 + 2 Ammonium + 16 Phosphate + 4 Ferredoxin (oxidized form 4:2)  (cytosol)
   Genes: WP_012647540.1 and WP_012647582.1 and WP_012647583.1

13. Oxygen Independent coproporphyrinogen-III oxidase
   2 S-Adenosyl-L-methionine + Coproporphyrinogen III + 2 NADPH + 2 Ferredoxin (oxidized form 4:2) → 2 CO2 + 2 5'-Deoxyadenosine + 2 H+ + 2 L-Methionine + 2 NADP+ + Protoporphyrinogen IX + 2 Ferredoxin (reduced form 4:2)  (cytosol)
   Genes: WP_012647237.1